Organism: Phyllobacterium zundukense. Proteins placed by automatic annotation (unreviewed entries).

Sub-pathway: phosphatidylethanolamine from CDP-diacylglycerol
Step 2 of 2: phosphatidylserine decarboxylase (EC 4.1.1.65). Genes: psd (B5P45_00640, A0A2N9W3M9)
  a 1,2-diacyl-sn-glycero-3-phospho-L-serine + H(+) = a 1,2-diacyl-sn-glycero-3-phosphoethanolamine + CO2 [RHEA:20828]

Pathway: phosphatidylethanolamine biosynthesis (phospholipid metabolism) in Phyllobacterium zundukense.
